Transport in Citrobacter sedlakii
Subsystem of 67826.48 (emmamglass/ProbioticsAndWomensHealth), a genome-scale metabolic model of Citrobacter sedlakii. It holds 39 reactions.
The model file names no subsystems; reactions are grouped by the subsystem or pathway that their identifiers have in BiGG, VMH, KEGG or MetaCyc, so a group may be only a fragment of its pathway.

reaction | equation | compartment | EC | gene rule | PMID
deoxycytidine transport via diffusion (extracellular to periplasm) | Deoxycytidine [extracellular] <=> Deoxycytidine [cytosol] | several | - | - | -
Mg2+-Importing Atpase | H2O [extracellular] + Mg [extracellular] + ATP [cytosol] => ADP [cytosol] + Phosphate [cytosol] + H+ [cytosol] + Mg [cytosol] | several | 3.6.3.2, 7.2.2.m | - | -
Rxnbwi-115367.Ce | Co2+ [extracellular] + H2O [extracellular] + ATP [cytosol] <=> ADP [cytosol] + Phosphate [cytosol] + H+ [cytosol] + Co2+ [cytosol] | several | - | - | -
Thiamine Transport Via Abc System | Thiamin [extracellular] + H2O [extracellular] + ATP [cytosol] => ADP [cytosol] + Phosphate [cytosol] + H+ [cytosol] + Thiamin [cytosol] | several | 7.6.2.p | - | -
Pyridoxine active transporter | Pyridoxol [extracellular] + H2O [cytosol] + ATP [cytosol] => ADP [cytosol] + Phosphate [cytosol] + H+ [cytosol] + Pyridoxol [cytosol] | several | - | - | -
TRANS-RXN0-240.cp | BIOT [extracellular] <=> BIOT [cytosol] | several | - | - | -
Cotransport of L-phenylalanine and H+ | 2 L-Phenylalanine [extracellular] + 2 H+ [extracellular] <=> 2 L-Phenylalanine [cytosol] + 2 H+ [cytosol] | several | - | - | -
Abc-Type Manganese Permease Complex | Mn2+ [extracellular] + H2O [extracellular] + ATP [cytosol] <=> Mn2+ [cytosol] + ADP [cytosol] + Phosphate [cytosol] + H+ [cytosol] | several | 3.6.3.35, 3.A.1.15.-, 7.2.2.c | - | -
Chloride/Proton Antiport | 2 Cl- [extracellular] + H+ [extracellular] <=> H+ [cytosol] + 2 Cl- [cytosol] | several | - | - | -
calcium (Ca+2) transport via diffusion (extracellular to periplasm) | Ca2+ [extracellular] <=> Ca2+ [cytosol] | several | - | - | -
sulfate transport via sodium symport | Sulfate [extracellular] + 2 Na+ [extracellular] <=> Sulfate [cytosol] + 2 Na+ [cytosol] | several | - | - | -
Riboflavin permease | Riboflavin [extracellular] <=> Riboflavin [cytosol] | several | - | - | -
Light_rxn_1 | 2 NADPH [cytosol] + O2 [cytosol] + 14 H+ [cytosol] => 2 H2O [extracellular] + 2 NADP [cytosol] + 12 H+ [extracellular] | several | - | - | -
ATP phosphohydrolase (polar-amino-acid-importing) | L-Tyrosine [extracellular] + H2O [extracellular] + ATP [cytosol] => ADP [cytosol] + Phosphate [cytosol] + H+ [cytosol] + L-Tyrosine [cytosol] | several | 3.6.3.21 | - | -
Folate Transport (Plasma Membrane) | Folate [extracellular] <=> Folate [cytosol] | several | - | - | -
Nonpolar-Amino-Acid-Transporting Atpase | H2O [extracellular] + ATP [cytosol] + L-Tryptophan [extracellular] => ADP [cytosol] + Phosphate [cytosol] + L-Tryptophan [cytosol] + H+ [cytosol] | several | 3.6.3.22 | - | -
Nonpolar-Amino-Acid-Transporting Atpase | L-Valine [extracellular] + H2O [extracellular] + ATP [cytosol] => ADP [cytosol] + Phosphate [cytosol] + H+ [cytosol] + L-Valine [cytosol] | several | 3.6.3.22 | - | -
choline transport via ABC system (periplasm) | H2O [extracellular] + ATP [cytosol] + Choline [extracellular] => ADP [cytosol] + Phosphate [cytosol] + H+ [cytosol] + Choline [cytosol] | several | - | - | -
Cotransport of L-leucine and H+ | 2 H+ [extracellular] + 2 L-Leucine [extracellular] <=> 2 H+ [cytosol] + 2 L-Leucine [cytosol] | several | - | - | -
Light_rxn_2 | 3 ADP [cytosol] + 3 Phosphate [extracellular] + 14 H+ [extracellular] <=> 3 H2O [cytosol] + 3 ATP [cytosol] + 11 H+ [cytosol] | several | - | - | -
Cotransport of L-methionine and H+ | 2 L-Methionine [extracellular] + 2 H+ [extracellular] <=> 2 L-Methionine [cytosol] + 2 H+ [cytosol] | several | - | - | -
Pantothenate Reversible Transport Via Proton Symport | PAN [extracellular] + H+ [extracellular] <=> H+ [cytosol] + PAN [cytosol] | several | - | - | -
adenosine transport via diffusion (extracellular to periplasm) | Adenosine [extracellular] <=> Adenosine [cytosol] | several | - | - | -
Cotransport of L-cysteine and H+ | 2 H+ [extracellular] + 2 L-Cysteine [extracellular] <=> 2 H+ [cytosol] + 2 L-Cysteine [cytosol] | several | - | - | -
Cotransport of L-alanine and H+ | 2 L-Alanine [extracellular] + 2 H+ [extracellular] <=> 2 L-Alanine [cytosol] + 2 H+ [cytosol] | several | - | - | -
- | L-Glutamate [extracellular] + L-Proline [extracellular] <=> L-Glutamate [cytosol] + L-Proline [cytosol] | several | - | - | -
aspartate-glutamate peroxisomal shuttle | L-Glutamate [extracellular] + L-Aspartate [extracellular] <=> L-Glutamate [cytosol] + L-Aspartate [cytosol] | several | - | - | -
TRANS-RXN-122.cp | L-Glutamate [extracellular] + 2 Na+ [extracellular] <=> L-Glutamate [cytosol] + 2 Na+ [cytosol] | several | - | - | -
L-threonine  via sodium symport (periplasm) | L-Threonine [extracellular] + Na+ [extracellular] <=> L-Threonine [cytosol] + Na+ [cytosol] | several | - | - | -
Glucose dehydrogenase (ubiquinone-8 as acceptor) | Ubiquinone-8 [extracellular] + H2O [extracellular] + D-Glucose [extracellular] => Ubiquinol-8 [cytosol] + H+ [cytosol] + GLCN [cytosol] | several | - | - | -
Cotransport of L-glycine and H+ | 2 Glycine [extracellular] + 2 H+ [extracellular] <=> 2 Glycine [cytosol] + 2 H+ [cytosol] | several | - | - | -
Phosphate Transport In/Out Via Three Na+ Symporter | Phosphate [extracellular] + 3 Na+ [extracellular] <=> Phosphate [cytosol] + 3 Na+ [cytosol] | several | 2.A.58.-.- | - | -
Cotransport of L-histidine and H+ | 2 H+ [extracellular] + 2 L-Histidine [extracellular] <=> 2 H+ [cytosol] + 2 L-Histidine [cytosol] | several | - | - | -
Atp Phosphohydrolase (Polar-Amino-Acid-Importing) | L-Lysine [extracellular] + H2O [extracellular] + ATP [cytosol] => ADP [cytosol] + Phosphate [cytosol] + L-Lysine [cytosol] + H+ [cytosol] | several | 3.6.3.21 | - | -
L-Isoleucine Transport In Via Sodium Symport | L-Isoleucine [extracellular] + Na+ [extracellular] <=> L-Isoleucine [cytosol] + Na+ [cytosol] | several | - | - | -
Asparagine/Na+ symporter | L-Asparagine [extracellular] + Na+ [extracellular] <=> L-Asparagine [cytosol] + Na+ [cytosol] | several | - | - | -
NADH dehydrogenase (ubiquinone-8 & 3.5 protons) | 10 NADH [cytosol] + 45 H+ [extracellular] + 10 Ubiquinone-8 [extracellular] <=> 10 NAD [cytosol] + 35 H+ [cytosol] + 10 Ubiquinol-8 [cytosol] | several | - | - | -
Cotransport of L-serine and H+ | 2 L-Serine [extracellular] + 2 H+ [extracellular] <=> 2 L-Serine [cytosol] + 2 H+ [cytosol] | several | - | - | -
sodium independent glutamine/arginine exchange | L-Arginine [extracellular] + L-Glutamine [extracellular] <=> L-Arginine [cytosol] + L-Glutamine [cytosol] | several | - | - | -